Organism: Leptospira interrogans serovar Lai 56601, genome GCF_000092565.1 (Spirochaetota); 3 of 5 orthologous groups of one pathway present.

- XapA, Purine nucleoside phosphorylase (COG0005; EC 2.4.2.1): LA_RS17275 (WP_000121285.1, 287 aa)
- Apt, Adenine/guanine phosphoribosyltransferases (COG0503; EC 2.4.2.7): LA_RS18480 (WP_000029425.1, 177 aa)
- HptA, Hypoxanthine-guanine phosphoribosyltransferase (COG0634; EC 2.4.2.8): LA_RS17470 (WP_000723581.1, 183 aa)
Not found in this genome: DeoD (COG0813), Hpt1 (COG2236)

Pathway or system: Purine salvage.
